L-phenylalanine degradation in Thioclava dalianensis

Class: Amino-acid degradation. Proteins placed by automatic annotation (unreviewed entries).

Other members. Genes: DL1_01605 (A0A074TJD6)
